# Aminoacyl-tRNA biosynthesis - Lysinibacillus pakistanensis
KEGG pathway lpak00970
Organism: Lysinibacillus pakistanensis (Prokaryotes > Bacteria > Bacilli > Lysinibacillus)
Derived from the reference map by orthology, which does not show that the pathway is active here.
Class: Genetic Information Processing > Translation

Reactions
  L-Tyrosine => L-Tyrosyl-tRNA(Tyr). ATP + L-Tyrosine + tRNA(Tyr) <=> AMP + Diphosphate + L-Tyrosyl-tRNA(Tyr) (R02918, EC 6.1.1.1). Catalysed by tyrosyl-tRNA synthetase: GDS87_18160.
  L-Alanine => L-Alanyl-tRNA. ATP + L-Alanine + tRNA(Ala) <=> AMP + Diphosphate + L-Alanyl-tRNA (R03038, EC 6.1.1.7). Catalysed by alanyl-tRNA synthetase: GDS87_00920, alaS (GDS87_16675).
  L-Arginine => L-Arginyl-tRNA(Arg). ATP + L-Arginine + tRNA(Arg) <=> AMP + Diphosphate + L-Arginyl-tRNA(Arg) (R03646, EC 6.1.1.19). Catalysed by arginyl-tRNA synthetase: GDS87_02700, GDS87_12240.
  L-Asparagine => L-Asparaginyl-tRNA(Asn). ATP + L-Asparagine + tRNA(Asn) <=> AMP + Diphosphate + L-Asparaginyl-tRNA(Asn) (R03648, EC 6.1.1.22). Catalysed by asparaginyl-tRNA synthetase: asnS (GDS87_07920).
  L-Asparaginyl-tRNA(Asn) => L-Aspartyl-tRNA(Asn). L-Asparaginyl-tRNA(Asn) + L-Glutamate + Orthophosphate + ADP <=> L-Aspartyl-tRNA(Asn) + L-Glutamine + ATP + H2O (R04212, EC 6.3.5.6). Catalysed by aspartyl-tRNA(Asn)/glutamyl-tRNA(Gln) amidotransferase subunit A: gatA (GDS87_01555), gatA (GDS87_21185); aspartyl-tRNA(Asn)/glutamyl-tRNA(Gln) amidotransferase subunit B: gatB (GDS87_21180); aspartyl-tRNA(Asn)/glutamyl-tRNA(Gln) amidotransferase subunit C: gatC (GDS87_21190).
  L-Cysteine => L-Cysteinyl-tRNA(Cys). ATP + L-Cysteine + tRNA(Cys) <=> AMP + Diphosphate + L-Cysteinyl-tRNA(Cys) (R03650, EC 6.1.1.16). Catalysed by cysteinyl-tRNA synthetase: cysS (GDS87_23620).
  L-Glutamate => L-Glutamyl-tRNA(Gln). ATP + L-Glutamate + tRNA(Gln) <=> AMP + Diphosphate + L-Glutamyl-tRNA(Gln) (R03651, EC 6.1.1.24). Catalysed by nondiscriminating glutamyl-tRNA synthetase: GDS87_23630.
  Glutaminyl-tRNA => L-Glutamyl-tRNA(Gln). Glutaminyl-tRNA + L-Glutamate + Orthophosphate + ADP <=> L-Glutamyl-tRNA(Gln) + L-Glutamine + ATP + H2O (R03905, EC 6.3.5.7). Catalysed by aspartyl-tRNA(Asn)/glutamyl-tRNA(Gln) amidotransferase subunit A: gatA; aspartyl-tRNA(Asn)/glutamyl-tRNA(Gln) amidotransferase subunit B: gatB; aspartyl-tRNA(Asn)/glutamyl-tRNA(Gln) amidotransferase subunit C: gatC.
  Glycine => Glycyl-tRNA(Gly). ATP + Glycine + tRNA(Gly) <=> AMP + Diphosphate + Glycyl-tRNA(Gly) (R03654, EC 6.1.1.14). Catalysed by glycyl-tRNA synthetase: GDS87_16055.
  L-Histidine => L-Histidyl-tRNA(His). ATP + L-Histidine + tRNA(His) <=> AMP + Diphosphate + L-Histidyl-tRNA(His) (R03655, EC 6.1.1.21). Catalysed by histidyl-tRNA synthetase: GDS87_16840, GDS87_19840.
  L-Isoleucine => L-Isoleucyl-tRNA(Ile). ATP + L-Isoleucine + tRNA(Ile) <=> AMP + Diphosphate + L-Isoleucyl-tRNA(Ile) (R03656, EC 6.1.1.5). Catalysed by isoleucyl-tRNA synthetase: ileS (GDS87_04885), GDS87_13000.
  L-Leucine => L-Leucyl-tRNA. ATP + L-Leucine + tRNA(Leu) <=> AMP + Diphosphate + L-Leucyl-tRNA (R03657, EC 6.1.1.4). Catalysed by leucyl-tRNA synthetase: GDS87_18420.
  L-Lysine => L-Lysyl-tRNA. ATP + L-Lysine + tRNA(Lys) <=> AMP + Diphosphate + L-Lysyl-tRNA (R03658, EC 6.1.1.6). Catalysed by lysyl-tRNA synthetase, class II: lysS (GDS87_00555).
  L-Methionine => L-Methionyl-tRNA. ATP + L-Methionine + tRNA(Met) <=> AMP + Diphosphate + L-Methionyl-tRNA (R03659, EC 6.1.1.10). Catalysed by methionyl-tRNA synthetase: metG (GDS87_00330), GDS87_22450.
  L-Methionyl-tRNA + 10-Formyltetrahydrofolate <=> Tetrahydrofolate + N-Formylmethionyl-tRNA (R03940, EC 2.1.2.9). Catalysed by methionyl-tRNA formyltransferase: GDS87_05060.
  L-Phenylalanine => L-Phenylalanyl-tRNA(Phe). ATP + L-Phenylalanine + tRNA(Phe) <=> AMP + Diphosphate + L-Phenylalanyl-tRNA(Phe) (R03660, EC 6.1.1.20). Catalysed by phenylalanyl-tRNA synthetase alpha chain: pheS (GDS87_17700); phenylalanyl-tRNA synthetase beta chain: GDS87_17695.
  L-Proline => L-Prolyl-tRNA(Pro). ATP + L-Proline + tRNA(Pro) <=> AMP + Diphosphate + L-Prolyl-tRNA(Pro) (R03661, EC 6.1.1.15). Catalysed by prolyl-tRNA synthetase: GDS87_05535, GDS87_12345.
  L-Serine => L-Seryl-tRNA(Ser). ATP + L-Serine + tRNA(Ser) <=> AMP + Diphosphate + L-Seryl-tRNA(Ser) (R03662, EC 6.1.1.11). Catalysed by seryl-tRNA synthetase: serS (GDS87_00125), serS (GDS87_23125).
  L-Threonine => L-Threonyl-tRNA(Thr). ATP + L-Threonine + tRNA(Thr) <=> AMP + Diphosphate + L-Threonyl-tRNA(Thr) (R03663, EC 6.1.1.3). Catalysed by threonyl-tRNA synthetase: thrS (GDS87_11285), thrS (GDS87_17860).
  L-Tryptophan => L-Tryptophanyl-tRNA(Trp). ATP + L-Tryptophan + tRNA(Trp) <=> AMP + Diphosphate + L-Tryptophanyl-tRNA(Trp) (R03664, EC 6.1.1.2). Catalysed by tryptophanyl-tRNA synthetase: trpS (GDS87_03725).
  L-Valine => L-Valyl-tRNA(Val). ATP + L-Valine + tRNA(Val) <=> AMP + Diphosphate + L-Valyl-tRNA(Val) (R03665, EC 6.1.1.9). Catalysed by valyl-tRNA synthetase: GDS87_17125.
  L-Aspartate => L-Aspartyl-tRNA(Asp). tRNA(Asp) + L-Aspartate + ATP <=> L-Aspartyl-tRNA(Asp) + Diphosphate + AMP (R05577, EC 6.1.1.12). Catalysed by aspartyl-tRNA synthetase: aspS (GDS87_16835).
  L-Glutamate => L-Glutamyl-tRNA(Glu). tRNA(Glu) + L-Glutamate + ATP <=> L-Glutamyl-tRNA(Glu) + Diphosphate + AMP (R05578, EC 6.1.1.24). Catalysed by nondiscriminating glutamyl-tRNA synthetase: GDS87_23630.
  L-Serine => L-Seryl-tRNA(Sec). ATP + L-Serine + tRNA(Sec) <=> AMP + Diphosphate + L-Seryl-tRNA(Sec) (R08218, EC 6.1.1.11). Catalysed by seryl-tRNA synthetase: serS.

Other genes on the map
  GDS87_00050: tRNA-Ala [K14218]
  GDS87_00615: tRNA-Ala [K14218]
  GDS87_00630: tRNA-Ala [K14218]
  GDS87_01375: tRNA-Ala [K14218]
  GDS87_18695: tRNA-Ala [K14218]
  GDS87_18820: tRNA-Ala [K14218]
  GDS87_00605: tRNA-Arg [K14219]
  GDS87_01365: tRNA-Arg [K14219]
  GDS87_17535: tRNA-Arg [K14219]
  GDS87_18705: tRNA-Arg [K14219]
  GDS87_18830: tRNA-Arg [K14219]
  GDS87_19875: tRNA-Arg [K14219]
  GDS87_21765: tRNA-Arg [K14219]
  GDS87_01400: tRNA-Asn [K14220]
  GDS87_18650: tRNA-Asn [K14220]
  GDS87_18775: tRNA-Asn [K14220]
  GDS87_20605: tRNA-Asn [K14220]
  GDS87_21795: tRNA-Asn [K14220]
  GDS87_23255: tRNA-Asn [K14220]
  GDS87_01330: tRNA-Asp [K14221]
  GDS87_18670: tRNA-Asp [K14221]
  GDS87_18795: tRNA-Asp [K14221]
  GDS87_20580: tRNA-Asp [K14221]
  GDS87_21740: tRNA-Asp [K14221]
  GDS87_21785: tRNA-Asp [K14221]
  GDS87_20535: tRNA-Cys [K14222]
  GDS87_01355: tRNA-Gln [K14223]
  GDS87_20545: tRNA-Gln [K14223]
  GDS87_21780: tRNA-Gln [K14223]
  GDS87_23235: tRNA-Gln [K14223]
  GDS87_00460: tRNA-Glu [K14224]
  GDS87_01405: tRNA-Glu [K14224]
  GDS87_18640: tRNA-Glu [K14224]
  GDS87_18765: tRNA-Glu [K14224]
  GDS87_20595: tRNA-Glu [K14224]
  GDS87_21790: tRNA-Glu [K14224]
  GDS87_23250: tRNA-Glu [K14224]
  GDS87_00470: tRNA-Gly [K14225]
  GDS87_00595: tRNA-Gly [K14225]
  GDS87_01390: tRNA-Gly [K14225]
  GDS87_18660: tRNA-Gly [K14225]
  GDS87_18715: tRNA-Gly [K14225]
  GDS87_18785: tRNA-Gly [K14225]
  GDS87_18840: tRNA-Gly [K14225]
  GDS87_20540: tRNA-Gly [K14225]
  GDS87_21760: tRNA-Gly [K14225]
  GDS87_01350: tRNA-His [K14226]
  GDS87_20550: tRNA-His [K14226]
  GDS87_20555: tRNA-His [K14226]
  GDS87_00045: tRNA-Ile [K14227]
  GDS87_00625: tRNA-Ile [K14227]
  GDS87_01395: tRNA-Ile [K14227]
  GDS87_18655: tRNA-Ile [K14227]
  GDS87_18780: tRNA-Ile [K14227]
  GDS87_00590: tRNA-Leu [K14228]
  GDS87_00600: tRNA-Leu [K14228]
  GDS87_18710: tRNA-Leu [K14228]
  GDS87_18720: tRNA-Leu [K14228]
  GDS87_18835: tRNA-Leu [K14228]
  GDS87_18845: tRNA-Leu [K14228]
  GDS87_20530: tRNA-Leu [K14228]
  GDS87_21770: tRNA-Leu [K14228]
  GDS87_00585: tRNA-Lys [K14229]
  GDS87_01360: tRNA-Lys [K14229]
  GDS87_18725: tRNA-Lys [K14229]
  GDS87_18850: tRNA-Lys [K14229]
  GDS87_21775: tRNA-Lys [K14229]
  GDS87_23230: tRNA-Lys [K14229]
  GDS87_00465: tRNA-Met [K14230]
  GDS87_18675: tRNA-Met [K14230]
  GDS87_18685: tRNA-Ile [K14230]
  GDS87_18690: tRNA-Met [K14230]
  GDS87_18800: tRNA-Met [K14230]
  GDS87_18810: tRNA-Ile [K14230]
  GDS87_18815: tRNA-Met [K14230]
  GDS87_20585: tRNA-Met [K14230]
  GDS87_01385: tRNA-Phe [K14231]
  GDS87_18665: tRNA-Phe [K14231]
  GDS87_18790: tRNA-Phe [K14231]
  GDS87_20575: tRNA-Phe [K14231]
  GDS87_00610: tRNA-Pro [K14232]
  GDS87_01370: tRNA-Pro [K14232]
  GDS87_18700: tRNA-Pro [K14232]
  GDS87_18825: tRNA-Pro [K14232]
  GDS87_00210: tRNA-Ser [K14233]
  GDS87_01380: tRNA-Ser [K14233]
  GDS87_18645: tRNA-Ser [K14233]
  GDS87_18680: tRNA-Ser [K14233]
  GDS87_18770: tRNA-Ser [K14233]
  GDS87_18805: tRNA-Ser [K14233]
  GDS87_20600: tRNA-Ser [K14233]
  GDS87_00580: tRNA-Thr [K14234]
  GDS87_01335: tRNA-Thr [K14234]
  GDS87_18730: tRNA-Thr [K14234]
  GDS87_18855: tRNA-Thr [K14234]
  GDS87_20570: tRNA-Thr [K14234]
  GDS87_01345: tRNA-Trp [K14235]
  GDS87_20560: tRNA-Trp [K14235]
  GDS87_01340: tRNA-Tyr [K14236]
  GDS87_20565: tRNA-Tyr [K14236]
  GDS87_23240: tRNA-Tyr [K14236]
  GDS87_00575: tRNA-Val [K14237]
  GDS87_01325: tRNA-Val [K14237]
  GDS87_18735: tRNA-Val [K14237]
  GDS87_18860: tRNA-Val [K14237]
  GDS87_20590: tRNA-Val [K14237]
  GDS87_23245: tRNA-Val [K14237]
